MapMan bin: RNA processing > pre-mRNA splicing > U12-type-intron-specific minor spliceosome > U11/U12 small nuclear ribonucleoprotein particle (snRNP)
Species: Davidia involucrata
Database: MapMan bin assignment (PLAZA 5.0)
Identifier: 16.2.4.2
Parent bin: RNA processing > pre-mRNA splicing > U12-type-intron-specific minor spliceosome
Child terms with annotated genes: RNA processing > pre-mRNA splicing > U12-type-intron-specific minor spliceosome > U11/U12 small nuclear ribonucleoprotein particle (snRNP) > protein factor (U11/U12-25K) (1); RNA processing > pre-mRNA splicing > U12-type-intron-specific minor spliceosome > U11/U12 small nuclear ribonucleoprotein particle (snRNP) > RNA chaperone (U11/U12-31K) (1); RNA processing > pre-mRNA splicing > U12-type-intron-specific minor spliceosome > U11/U12 small nuclear ribonucleoprotein particle (snRNP) > protein factor (U11/U12-65K) (1)

RNA processing > pre-mRNA splicing > U12-type-intron-specific minor spliceosome > U11/U12 small nuclear ribonucleoprotein particle (snRNP) > protein factor (U11/U12-25K) (1):
- Dinv24804

RNA processing > pre-mRNA splicing > U12-type-intron-specific minor spliceosome > U11/U12 small nuclear ribonucleoprotein particle (snRNP) > RNA chaperone (U11/U12-31K) (1):
- Dinv31238

RNA processing > pre-mRNA splicing > U12-type-intron-specific minor spliceosome > U11/U12 small nuclear ribonucleoprotein particle (snRNP) > protein factor (U11/U12-65K) (1):
- Dinv18088
